AMP biosynthesis via salvage pathway in Oceanithermus profundus DSM 14977

Class: Purine metabolism. Proteins placed by automatic annotation (unreviewed entries).

Sub-pathway: AMP from ADP
Step 1 of 1: adenylate kinase (EC 2.7.4.3). Genes: adk (Ocepr_1607, E4U9G4)
  AMP + ATP = 2 ADP [RHEA:12973]
